# Protein homeostasis > ubiquitin-proteasome system > membrane-associated protein degradation > inner nuclear membrane-associated protein degradation (INMAD)

Organism: Sequoiadendron giganteum
Source: MapMan bin assignment (PLAZA 5.0)

Protein homeostasis > ubiquitin-proteasome system > membrane-associated protein degradation > inner nuclear membrane-associated protein degradation (INMAD) > substrate-to-CDC48 bridging factor (PUX3/4/5) (1):
SEGI_39744

Identifier: 19.2.4.5
Parent bin: Protein homeostasis > ubiquitin-proteasome system > membrane-associated protein degradation
Child terms with annotated genes: Protein homeostasis > ubiquitin-proteasome system > membrane-associated protein degradation > inner nuclear membrane-associated protein degradation (INMAD) > substrate-to-CDC48 bridging factor (PUX3/4/5) (1)
